L-leucine biosynthesis in Weissella bombi

Class: Amino-acid biosynthesis. Proteins placed by automatic annotation (unreviewed entries).

Sub-pathway: L-leucine from 3-methyl-2-oxobutanoate
Step 4 of 4: branched-chain-amino-acid transaminase (EC 2.6.1.42). Genes: GA0061074_11716 (A0A1C4BXF4)
  L-isoleucine + 2-oxoglutarate = (S)-3-methyl-2-oxopentanoate + L-glutamate [RHEA:24801]
  L-valine + 2-oxoglutarate = 3-methyl-2-oxobutanoate + L-glutamate [RHEA:24813]
  L-leucine + 2-oxoglutarate = 4-methyl-2-oxopentanoate + L-glutamate [RHEA:18321]
